Organism: Tessaracoccus defluvii. Proteins placed by automatic annotation (unreviewed entries).

Sub-pathway: L-seryl-tRNA(Sec) from L-serine and tRNA(Sec)
Step 1 of 1: serine--tRNA ligase (EC 6.1.1.11). Genes: serS (H9L22_12870, A0A7H0H3M2)
  tRNA(Sec) + L-serine + ATP = L-seryl-tRNA(Sec) + AMP + diphosphate + H(+) [RHEA:42580]
  tRNA(Ser) + L-serine + ATP = L-seryl-tRNA(Ser) + AMP + diphosphate + H(+) [RHEA:12292]

Pathway: selenocysteinyl-tRNA(Sec) biosynthesis (aminoacyl-trna biosynthesis) in Tessaracoccus defluvii.
